Glycerophospholipid metabolism in Marinomonas profundimaris D104
Subsystem of EMBL GEMs Marinomonas profundimaris D104, a genome-scale metabolic model of Marinomonas profundimaris D104. It holds 139 reactions and 17 genes.
The model file names no subsystems; reactions are grouped by the subsystem or pathway that their identifiers have in BiGG, VMH, KEGG or MetaCyc, so a group may be only a fragment of its pathway.

- 2-Acyl-sn-glycero-3-phosphoglycerol (n-C14:0) + ATP + Tetradecanoate (n-C14:0) → AMP + Phosphatidylglycerol (ditetradecanoyl, n-C14:0) + Diphosphate in the cytosol. 2-acyl-glycerophospho-glycerol acyltransferase (n-C14:0), no gene assigned.
- 2-Acyl-sn-glycero-3-phosphoglycerol (n-C14:1) + ATP + Tetradecenoate (n-C14:1) → AMP + Phosphatidylglycerol (ditetradec-7-enoyl, n-C14:1) + Diphosphate in the cytosol. 2-acyl-glycerophospho-glycerol acyltransferase (n-C14:1), no gene assigned.
- Dodecanoyl-ACP (n-C12:0ACP) + H+ + Phosphate → Acyl carrier protein + Dodecanoly-phosphate (n-C12:0) in the cytosol. Acyl-(acyl carrier protein):phosphate acyltransferase (C12:0), encoded by WP_024025542.1 and WP_024025545.1.
- Dodecanoly-phosphate (n-C12:0) + Glycerol 3-phosphate → 1-dodecanoyl-sn-glycerol 3-phosphate + H+ + Phosphate in the cytosol. Acyl-phosphate:glycerol-3-phosphate acyltransferase (C12:0), no gene assigned.
- 1-dodecanoyl-sn-glycerol 3-phosphate + Dodecanoyl-ACP (n-C12:0ACP) → Acyl carrier protein + 1,2-didodecanoyl-sn-glycerol 3-phosphate in the cytosol. 1-tetradecanoyl-sn-glycerol 3-phosphate O-acyltransferase (n-C12:0) (EC 2.3.1.51), encoded by WP_024025648.1.
- CTP + H+ + 1,2-didodecanoyl-sn-glycerol 3-phosphate → CDP-1,2-didodecanoylglycerol + Diphosphate in the cytosol. CDP-diacylglycerol synthetase (n-C12:0) (EC 2.7.7.41), encoded by WP_024025150.1.
- CDP-1,2-didodecanoylglycerol + Glycerol 3-phosphate → CMP + H+ + Phosphatidylglycerophosphate (didodecanoyl, n-C12:0) in the cytosol. Phosphatidylglycerol synthase (n-C12:0) (EC 2.7.8.5), encoded by WP_024025249.1.
- H2O + Phosphatidylglycerophosphate (didodecanoyl, n-C12:0) → Phosphatidylglycerol (didodecanoyl, n-C12:0) + Phosphate in the cytosol. Phosphatidylglycerol phosphate phosphatase (n-C14:0) (EC 3.1.3.27), encoded by WP_024025630.1.
- CDP-1,2-didodecanoylglycerol + L-Serine → CMP + H+ + Phosphatidylserine (didodecanoyl, n-C12:0) in the cytosol. Phosphatidylserine syntase (n-C12:0) (EC 2.7.8.8), encoded by WP_024025201.1 or WP_031214629.1.
- H+ + Phosphatidylserine (didodecanoyl, n-C12:0) → CO2 + Phosphatidylethanolamine (didodecanoyl, n-C12:0) in the cytosol. Phosphatidylserine decarboxylase (n-C12:0) (EC 4.1.1.65), encoded by WP_024023387.1.
- H2O + 1,2-didodecanoyl-sn-glycerol 3-phosphate → 1,2-Diacyl-sn-glycerol (didodecanoyl, n-C12:0) + Phosphate in the cytosol. Phosphatidate phosphatase (n-C12:0), no gene assigned.
- 1,2-Diacyl-sn-glycerol (didodecanoyl, n-C12:0) + ATP → ADP + H+ + 1,2-didodecanoyl-sn-glycerol 3-phosphate in the cytosol. Diacylglycerol kinase (n-C12:0), encoded by WP_024023491.1.
- H+ + Myristoyl-ACP (n-C14:0ACP) + Phosphate → Acyl carrier protein + Tetradecanoyl-phosphate (n-C14:0) in the cytosol. Acyl-(acyl carrier protein):phosphate acyltransferase (C14:0), encoded by WP_024025542.1 and WP_024025545.1.
- Glycerol 3-phosphate + Tetradecanoyl-phosphate (n-C14:0) → 1-tetradecanoyl-sn-glycerol 3-phosphate + H+ + Phosphate in the cytosol. Acyl-phosphate:glycerol-3-phosphate acyltransferase (C14:0), no gene assigned.
- 1-tetradecanoyl-sn-glycerol 3-phosphate + Myristoyl-ACP (n-C14:0ACP) → Acyl carrier protein + 1,2-ditetradecanoyl-sn-glycerol 3-phosphate in the cytosol. 1-tetradecanoyl-sn-glycerol 3-phosphate O-acyltransferase (n-C14:0) (EC 2.3.1.51), encoded by WP_024025648.1.
- CTP + H+ + 1,2-ditetradecanoyl-sn-glycerol 3-phosphate → CDP-1,2-ditetradecanoylglycerol + Diphosphate in the cytosol. CDP-diacylglycerol synthetase (n-C14:0) (EC 2.7.7.41), no gene assigned.
- CDP-1,2-ditetradecanoylglycerol + Glycerol 3-phosphate → CMP + H+ + Phosphatidylglycerophosphate (ditetradecanoyl, n-C14:0) in the cytosol. Phosphatidylglycerol synthase (n-C14:0), no gene assigned.
- CDP-1,2-ditetradecanoylglycerol + L-Serine → CMP + H+ + Phosphatidylserine (ditetradecanoyl, n-C14:0) in the cytosol. Phosphatidylserine syntase (n-C14:0), encoded by WP_031214629.1.
- H+ + Phosphatidylserine (ditetradecanoyl, n-C14:0) → CO2 + Phosphatidylethanolamine (ditetradecanoyl, n-C14:0) in the cytosol. Phosphatidylserine decarboxylase (n-C14:0), no gene assigned.
- H2O + 1,2-ditetradecanoyl-sn-glycerol 3-phosphate → 1,2-Diacyl-sn-glycerol (ditetradecanoyl, n-C14:0) + Phosphate in the cytosol. Phosphatidate phosphatase (n-C14:0), no gene assigned.
- 1,2-Diacyl-sn-glycerol (ditetradecanoyl, n-C14:0) + ATP → ADP + H+ + 1,2-ditetradecanoyl-sn-glycerol 3-phosphate in the cytosol. Diacylglycerol kinase (n-C14:0), encoded by WP_024023491.1.
- H+ + Phosphate + Cis-tetradec-7-enoyl-[acyl-carrier protein] (n-C14:1) → Acyl carrier protein + Tetradecanoyl-phosphate (n-C14:1) in the cytosol. Acyl-(acyl carrier protein):phosphate acyltransferase (C14:1), encoded by WP_024025542.1 and WP_024025545.1.
- Glycerol 3-phosphate + Tetradecanoyl-phosphate (n-C14:1) → 1-tetradec-7-enoyl-sn-glycerol 3-phosphate + H+ + Phosphate in the cytosol. Acyl-phosphate:glycerol-3-phosphate acyltransferase (C14:1), no gene assigned.
- 1-tetradec-7-enoyl-sn-glycerol 3-phosphate + Cis-tetradec-7-enoyl-[acyl-carrier protein] (n-C14:1) → Acyl carrier protein + 1,2-ditetradec-7-enoyl-sn-glycerol 3-phosphate in the cytosol. 1-tetradec-7-enoyl-sn-glycerol 3-phosphate O-acyltransferase (n-C14:1) (EC 2.3.1.51), encoded by WP_024025648.1.
- CTP + H+ + 1,2-ditetradec-7-enoyl-sn-glycerol 3-phosphate → CDP-1,2-ditetradec-7-enoylglycerol + Diphosphate in the cytosol. CDP-diacylglycerol synthetase (n-C14:1) (EC 2.7.7.41), no gene assigned.
- CDP-1,2-ditetradec-7-enoylglycerol + Glycerol 3-phosphate → CMP + H+ + Phosphatidylglycerophosphate (ditetradec-7-enoyl, n-C14:1) in the cytosol. Phosphatidylglycerol synthase (n-C14:1), no gene assigned.
- CDP-1,2-ditetradec-7-enoylglycerol + L-Serine → CMP + H+ + Phosphatidylserine (ditetradec-7-enoyl, n-C14:1) in the cytosol. Phosphatidylserine syntase (n-C14:1), encoded by WP_031214629.1.
- H+ + Phosphatidylserine (ditetradec-7-enoyl, n-C14:1) → CO2 + Phosphatidylethanolamine (ditetradec-7-enoyl, n-C14:1) in the cytosol. Phosphatidylserine decarboxylase (n-C14:1), no gene assigned.
- H2O + 1,2-ditetradec-7-enoyl-sn-glycerol 3-phosphate → 1,2-Diacyl-sn-glycerol (ditetradec-7-enoyl, n-C14:1) + Phosphate in the cytosol. Phosphatidate phosphatase (n-C14:1), no gene assigned.
- 1,2-Diacyl-sn-glycerol (ditetradec-7-enoyl, n-C14:1) + ATP → ADP + H+ + 1,2-ditetradec-7-enoyl-sn-glycerol 3-phosphate in the cytosol. Diacylglycerol kinase (n-C14:1), encoded by WP_024023491.1.
- H+ + Palmitoyl-ACP (n-C16:0ACP) + Phosphate → Acyl carrier protein + Hexadecanoyl-phosphate (n-C16:0) in the cytosol. Acyl-(acyl carrier protein):phosphate acyltransferase (C16:0), encoded by WP_024025542.1 and WP_024025545.1.
- Glycerol 3-phosphate + Hexadecanoyl-phosphate (n-C16:0) → 1-hexadecanoyl-sn-glycerol 3-phosphate + H+ + Phosphate in the cytosol. Acyl-phosphate:glycerol-3-phosphate acyltransferase (C16:0), no gene assigned.
- 1-hexadecanoyl-sn-glycerol 3-phosphate + Palmitoyl-ACP (n-C16:0ACP) → Acyl carrier protein + 1,2-dihexadecanoyl-sn-glycerol 3-phosphate in the cytosol. 1-hexadecanoyl-sn-glycerol 3-phosphate O-acyltransferase (n-C16:0) (EC 2.3.1.51), encoded by WP_024023454.1 or WP_024023498.1 or WP_024025648.1.
- CTP + H+ + 1,2-dihexadecanoyl-sn-glycerol 3-phosphate → CDP-1,2-dihexadecanoylglycerol + Diphosphate in the cytosol. CDP-diacylglycerol synthetase (n-C16:0) (EC 2.7.7.41), encoded by WP_024025150.1.
- CDP-1,2-dihexadecanoylglycerol + Myo-Inositol → CMP + H+ + Phosphatidyl 1D myo inositol in the cytosol. CDPPT160, no gene assigned.
- CDP-1,2-dihexadecanoylglycerol + Glycerol 3-phosphate → CMP + H+ + Phosphatidylglycerophosphate (dihexadecanoyl, n-C16:0) in the cytosol. Phosphatidylglycerol synthase (n-C16:0) (EC 2.7.8.5), encoded by WP_024025249.1.
- H2O + Phosphatidylglycerophosphate (dihexadecanoyl, n-C16:0) → Phosphatidylglycerol (dihexadecanoyl, n-C16:0) + Phosphate in the cytosol. Phosphatidylglycerol phosphate phosphatase (n-C16:0) (EC 3.1.3.27), encoded by WP_024025630.1.
- CDP-1,2-dihexadecanoylglycerol + L-Serine → CMP + H+ + Phosphatidylserine (dihexadecanoyl, n-C16:0) in the cytosol. Phosphatidylserine syntase (n-C16:0) (EC 2.7.8.8), encoded by WP_024025201.1 or WP_031214629.1.
- H+ + Phosphatidylserine (dihexadecanoyl, n-C16:0) → CO2 + Phosphatidylethanolamine (dihexadecanoyl, n-C16:0) in the cytosol. Phosphatidylserine decarboxylase (n-C16:0) (EC 4.1.1.65), encoded by WP_024023387.1.
- H+ + Cis-hexadec-9-enoyl-[acyl-carrier protein] (n-C16:1) + Phosphate → Acyl carrier protein + Hexadecanoyl-phosphate (n-C16:1) in the cytosol. Acyl-(acyl carrier protein):phosphate acyltransferase (C16:1), encoded by WP_024025542.1 and WP_024025545.1.
- Glycerol 3-phosphate + Hexadecanoyl-phosphate (n-C16:1) → 1-hexadec-9-enoyl-sn-glycerol 3-phosphate + H+ + Phosphate in the cytosol. Acyl-phosphate:glycerol-3-phosphate acyltransferase (C16:1), no gene assigned.
- 1-hexadec-9-enoyl-sn-glycerol 3-phosphate + Cis-hexadec-9-enoyl-[acyl-carrier protein] (n-C16:1) → Acyl carrier protein + 1,2-dihexadec-9-enoyl-sn-glycerol 3-phosphate in the cytosol. 1-hexadec-7-enoyl-sn-glycerol 3-phosphate O-acyltransferase (n-C16:1) (EC 2.3.1.51), encoded by WP_024025648.1.
- CTP + H+ + 1,2-dihexadec-9-enoyl-sn-glycerol 3-phosphate → CDP-1,2-dihexadec-9-enoylglycerol + Diphosphate in the cytosol. CDP-diacylglycerol synthetase (n-C16:1) (EC 2.7.7.41), encoded by WP_024025150.1.
- CDP-1,2-dihexadec-9-enoylglycerol + Glycerol 3-phosphate → CMP + H+ + Phosphatidylglycerophosphate (dihexadec-9-enoyl, n-C16:1) in the cytosol. Phosphatidylglycerol synthase (n-C16:1) (EC 2.7.8.5), encoded by WP_024025249.1.
- H2O + Phosphatidylglycerophosphate (dihexadec-9-enoyl, n-C16:1) → Phosphatidylglycerol (dihexadec-9-enoyl, n-C16:1) + Phosphate in the cytosol. Phosphatidylglycerol phosphate phosphatase (n-C16:1) (EC 3.1.3.27), encoded by WP_024025630.1.
- CDP-1,2-dihexadec-9-enoylglycerol + L-Serine → CMP + H+ + Phosphatidylserine (dihexadec-9-enoyl, n-C16:1) in the cytosol. Phosphatidylserine syntase (n-C16:1) (EC 2.7.8.8), encoded by WP_024025201.1 or WP_031214629.1.
- H+ + Phosphatidylserine (dihexadec-9-enoyl, n-C16:1) → CO2 + Phosphatidylethanolamine (dihexadec-9enoyl, n-C16:1) in the cytosol. Phosphatidylserine decarboxylase (n-C16:1) (EC 4.1.1.65), encoded by WP_024023387.1.
- H+ + Octadecanoyl-ACP (n-C18:0ACP) + Phosphate → Acyl carrier protein + Octadecanoyl-phosphate (n-C18:0) in the cytosol. Acyl-(acyl carrier protein):phosphate acyltransferase (C18:0), encoded by WP_024025542.1 and WP_024025545.1.
- Glycerol 3-phosphate + Octadecanoyl-phosphate (n-C18:0) → 1-octadecanoyl-sn-glycerol 3-phosphate + H+ + Phosphate in the cytosol. Acyl-phosphate:glycerol-3-phosphate acyltransferase (C18:0), no gene assigned.
- 1-octadecanoyl-sn-glycerol 3-phosphate + Octadecanoyl-ACP (n-C18:0ACP) → Acyl carrier protein + 1,2-dioctadecanoyl-sn-glycerol 3-phosphate in the cytosol. 1-octadecanoyl-sn-glycerol 3-phosphate O-acyltransferase (n-C18:0) (EC 2.3.1.51), encoded by WP_024025648.1.
- CTP + H+ + 1,2-dioctadecanoyl-sn-glycerol 3-phosphate → CDP-1,2-dioctadecanoylglycerol + Diphosphate in the cytosol. CDP-diacylglycerol synthetase (n-C18:0) (EC 2.7.7.41), encoded by WP_024025150.1.
- CDP-1,2-dioctadecanoylglycerol + Glycerol 3-phosphate → CMP + H+ + Phosphatidylglycerophosphate (dioctadecanoyl, n-C18:0) in the cytosol. Phosphatidylglycerol synthase (n-C18:0) (EC 2.7.8.5), encoded by WP_024025249.1.
- H2O + Phosphatidylglycerophosphate (dioctadecanoyl, n-C18:0) → Phosphatidylglycerol (dioctadecanoyl, n-C18:0) + Phosphate in the cytosol. Phosphatidylglycerol phosphate phosphatase (n-C18:0) (EC 3.1.3.27), encoded by WP_024025630.1.
- CDP-1,2-dioctadecanoylglycerol + L-Serine → CMP + H+ + Phosphatidylserine (dioctadecanoyl, n-C18:0) in the cytosol. Phosphatidylserine syntase (n-C18:0) (EC 2.7.8.8), encoded by WP_024025201.1 or WP_031214629.1.
- H+ + Phosphatidylserine (dioctadecanoyl, n-C18:0) → CO2 + Phosphatidylethanolamine (dioctadecanoyl, n-C18:0) in the cytosol. Phosphatidylserine decarboxylase (n-C18:0) (EC 4.1.1.65), encoded by WP_024023387.1.
- H2O + 1,2-dioctadecanoyl-sn-glycerol 3-phosphate → 1,2-Diacyl-sn-glycerol (dioctadecanoyl, n-C18:0) + Phosphate in the cytosol. Phosphatidate phosphatase (n-C18:0), no gene assigned.
- 1,2-Diacyl-sn-glycerol (dioctadecanoyl, n-C18:0) + ATP → ADP + H+ + 1,2-dioctadecanoyl-sn-glycerol 3-phosphate in the cytosol. Diacylglycerol kinase (n-C18:0), encoded by WP_024023491.1.
- H+ + Cis-octadec-11-enoyl-[acyl-carrier protein] (n-C18:1) + Phosphate → Acyl carrier protein + Octadecanoyl-phosphate (n-C18:1) in the cytosol. Acyl-(acyl carrier protein):phosphate acyltransferase (C18:1), encoded by WP_024025542.1 and WP_024025545.1.
- Glycerol 3-phosphate + Octadecanoyl-phosphate (n-C18:1) → 1-octadec-11-enoyl-sn-glycerol 3-phosphate + H+ + Phosphate in the cytosol. Acyl-phosphate:glycerol-3-phosphate acyltransferase (C18:1), no gene assigned.
- 1-octadec-11-enoyl-sn-glycerol 3-phosphate + Cis-octadec-11-enoyl-[acyl-carrier protein] (n-C18:1) → Acyl carrier protein + 1,2-dioctadec-11-enoyl-sn-glycerol 3-phosphate in the cytosol. 1-octadec-7-enoyl-sn-glycerol 3-phosphate O-acyltransferase (n-C18:1) (EC 2.3.1.51), encoded by WP_024025648.1.
- CTP + H+ + 1,2-dioctadec-11-enoyl-sn-glycerol 3-phosphate → CDP-1,2-dioctadec-11-enoylglycerol + Diphosphate in the cytosol. CDP-diacylglycerol synthetase (n-C18:1) (EC 2.7.7.41), encoded by WP_024025150.1.
- CDP-1,2-dioctadec-11-enoylglycerol + Glycerol 3-phosphate → CMP + H+ + Phosphatidylglycerophosphate (dioctadec-11-enoyl, n-C18:1) in the cytosol. Phosphatidylglycerol synthase (n-C18:1) (EC 2.7.8.5), encoded by WP_024025249.1.
- H2O + Phosphatidylglycerophosphate (dioctadec-11-enoyl, n-C18:1) → Phosphatidylglycerol (dioctadec-11-enoyl, n-C18:1) + Phosphate in the cytosol. Phosphatidylglycerol phosphate phosphatase (n-C18:1) (EC 3.1.3.27), encoded by WP_024025630.1.
- CDP-1,2-dioctadec-11-enoylglycerol + L-Serine → CMP + H+ + Phosphatidylserine (dioctadec-11-enoyl, n-C18:1) in the cytosol. Phosphatidylserine syntase (n-C18:1) (EC 2.7.8.8), encoded by WP_024025201.1 or WP_031214629.1.
- H+ + Phosphatidylserine (dioctadec-11-enoyl, n-C18:1) → CO2 + Phosphatidylethanolamine (dioctadec-11-enoyl, n-C18:1) in the cytosol. Phosphatidylserine decarboxylase (n-C18:1) (EC 4.1.1.65), encoded by WP_024023387.1.
- 1,2-Diacyl-sn-glycerol (dihexadecanoyl, n-C16:0) + ATP → ADP + H+ + 1,2-dihexadecanoyl-sn-glycerol 3-phosphate in the cytosol. Diacylglycerol kinase (n-C16:0) (EC 2.7.1.107), encoded by WP_024023491.1.
- 1,2-Diacyl-sn-glycerol (dihexadec-9-enoyl, n-C16:1) + ATP → ADP + H+ + 1,2-dihexadec-9-enoyl-sn-glycerol 3-phosphate in the cytosol. Diacylglycerol kinase (n-C16:1), encoded by WP_024023491.1.
- 1,2-Diacyl-sn-glycerol (dioctadec-11-enoyl, n-C18:1) + ATP → ADP + H+ + 1,2-dioctadec-11-enoyl-sn-glycerol 3-phosphate in the cytosol. Diacylglycerol kinase (n-C18:1), encoded by WP_024023491.1.
- Sn-Glycero-3-phosphocholine + H2O → Choline + Glycerol 3-phosphate + H+ in the cytosol. Glycerophosphodiester phosphodiesterase (Glycerophosphocholine) (EC 3.1.4.46), encoded by WP_024023759.1.
- Glycerol 3-phosphate + Nicotinamide adenine dinucleotide ⇌ Dihydroxyacetone phosphate + H+ + Nicotinamide adenine dinucleotide - reduced in the cytosol. Glycerol-3-phosphate dehydrogenase (NAD) (EC 1.1.1.94), encoded by WP_024022600.1.
- Sn-Glycero-3-phosphoethanolamine + H2O → Ethanolamine + Glycerol 3-phosphate + H+ in the cytosol. Glycerophosphodiester phosphodiesterase (Glycerophosphoethanolamine) (EC 3.1.4.46), encoded by WP_024023759.1.
- Glycerophosphoserine + H2O → Glycerol 3-phosphate + H+ + L-Serine in the cytosol. Glycerophosphodiester phosphodiesterase (Glycerophosphoserine) (EC 3.1.4.46), encoded by WP_024023759.1.
- Glycerophosphoglycerol + H2O → Glycerol + Glycerol 3-phosphate + H+ in the cytosol. Glycerophosphodiester phosphodiesterase (Glycerophosphoglycerol) (EC 3.1.4.46), encoded by WP_024023759.1.
- Sn-Glycero-3-phospho-1-inositol + H2O → Glycerol 3-phosphate + H+ + Myo-Inositol in the cytosol. Glycerophosphodiester phosphodiesterase (Glycerophosphoinositol) (EC 3.1.4.44), encoded by WP_024023759.1.
- H2O + Phosphatidylglycerophosphate (didodecanoyl, n-C12:0) → Phosphatidylglycerol (didodecanoyl, n-C12:0) + Phosphate in the periplasm. Phosphatidylglycerol phosphate phosphatase (periplasm, n-C14:0) (EC 3.1.3.27), encoded by WP_024025630.1.
- 2 Phosphatidylglycerol (didodecanoyl, n-C12:0) ⇌ Cardiolipin (tetradodecanoyl, n-C12:0) + Glycerol in the periplasm. Cardiolipin synthase (periplasmic, n-C12:0), encoded by WP_024023983.1.
- Cardiolipin (tetradodecanoyl, n-C12:0) + H2O → H+ + 1,2-didodecanoyl-sn-glycerol 3-phosphate + Phosphatidylglycerol (didodecanoyl, n-C12:0) in the periplasm. Cardiolipin hydrolase (periplasm, n-C12:0), no gene assigned.
- H2O + 1,2-didodecanoyl-sn-glycerol 3-phosphate → 1-dodecanoyl-sn-glycerol 3-phosphate + Dodecanoate (n-C12:0) + H+ in the periplasm. Phospholipase A2 (phosphatidate, n-C12:0) (periplasm) (EC 3.1.1.4), encoded by WP_024025305.1.
- 1-dodecanoyl-sn-glycerol 3-phosphate + H2O → Dodecanoate (n-C12:0) + Glycerol 3-phosphate + H+ in the periplasm. Lysophospholipase L1 (2-acylglycerophosphotidate, n-C12:0) (periplasm) (EC 3.1.1.5), encoded by WP_024025466.1.
- H2O + Phosphatidylglycerol (didodecanoyl, n-C12:0) → 1-Acyl-sn-glycero-3-phosphoglycerol (n-C12:0) + Dodecanoate (n-C12:0) + H+ in the periplasm. Phospholipase A2 (phosphatidylglycerol, n-C12:0) (periplasm), encoded by WP_024025305.1.
- 1-Acyl-sn-glycero-3-phosphoglycerol (n-C12:0) + H2O → Dodecanoate (n-C12:0) + Glycerophosphoglycerol + H+ in the periplasm. Lysophospholipase L1 (2-acylglycerophosphoglycerol, n-C12:0) (periplasm), encoded by WP_024025466.1.
- 2 Phosphatidylglycerol (ditetradecanoyl, n-C14:0) ⇌ Cardiolipin (tetratetradecanoyl, n-C14:0) + Glycerol in the periplasm. Cardiolipin synthase (periplasmic, n-C14:0), encoded by WP_024023983.1.
- Cardiolipin (tetratetradecanoyl, n-C14:0) + H2O → H+ + 1,2-ditetradecanoyl-sn-glycerol 3-phosphate + Phosphatidylglycerol (ditetradecanoyl, n-C14:0) in the periplasm. Cardiolipin hydrolase (periplasm, n-C14:0), no gene assigned.
- H2O + 1,2-ditetradecanoyl-sn-glycerol 3-phosphate → 1-tetradecanoyl-sn-glycerol 3-phosphate + H+ + Tetradecanoate (n-C14:0) in the periplasm. Phospholipase A2 (phosphatidate, n-C14:0) (periplasm) (EC 3.1.1.4), encoded by WP_024025305.1.
- 1-tetradecanoyl-sn-glycerol 3-phosphate + H2O → Glycerol 3-phosphate + H+ + Tetradecanoate (n-C14:0) in the periplasm. Lysophospholipase L1 (2-acylglycerophosphotidate, n-C14:0) (periplasm) (EC 3.1.1.5), encoded by WP_024025466.1.
- H2O + Phosphatidylglycerol (ditetradecanoyl, n-C14:0) → 2-Acyl-sn-glycero-3-phosphoglycerol (n-C14:0) + H+ + Tetradecanoate (n-C14:0) in the periplasm. Phospholipase A1 (phosphatidylglycerol, n-C14:0) (periplasm), encoded by WP_024025305.1.
- H2O + Phosphatidylglycerol (ditetradecanoyl, n-C14:0) → 1-Acyl-sn-glycero-3-phosphoglycerol (n-C14:0) + H+ + Tetradecanoate (n-C14:0) in the periplasm. Phospholipase A2 (phosphatidylglycerol, n-C14:0) (periplasm), encoded by WP_024025305.1.
- 1-Acyl-sn-glycero-3-phosphoglycerol (n-C14:0) + H2O → Glycerophosphoglycerol + H+ + Tetradecanoate (n-C14:0) in the periplasm. Lysophospholipase L1 (2-acylglycerophosphoglycerol, n-C14:0) (periplasm), encoded by WP_024025466.1.
- 2 Phosphatidylglycerol (ditetradec-7-enoyl, n-C14:1) ⇌ Cardiolipin (tetratetradec-7-enoyl, n-C14:1) + Glycerol in the periplasm. Cardiolipin synthase (periplasmic, n-C14:1), encoded by WP_024023983.1.
- Cardiolipin (tetratetradec-7-enoyl, n-C14:1) + H2O → H+ + 1,2-ditetradec-7-enoyl-sn-glycerol 3-phosphate + Phosphatidylglycerol (ditetradec-7-enoyl, n-C14:1) in the periplasm. Cardiolipin hydrolase (periplasm, n-C14:1), no gene assigned.
- H2O + 1,2-ditetradec-7-enoyl-sn-glycerol 3-phosphate → 1-tetradec-7-enoyl-sn-glycerol 3-phosphate + H+ + Tetradecenoate (n-C14:1) in the periplasm. Phospholipase A2 (phosphatidate, n-C14:1) (periplasm) (EC 3.1.1.4), encoded by WP_024025305.1.
- 1-tetradec-7-enoyl-sn-glycerol 3-phosphate + H2O → Glycerol 3-phosphate + H+ + Tetradecenoate (n-C14:1) in the periplasm. Lysophospholipase L1 (2-acylglycerophosphotidate, n-C14:1) (periplasm) (EC 3.1.1.5), encoded by WP_024025466.1.
- H2O + Phosphatidylglycerol (ditetradec-7-enoyl, n-C14:1) → 2-Acyl-sn-glycero-3-phosphoglycerol (n-C14:1) + H+ + Tetradecenoate (n-C14:1) in the periplasm. Phospholipase A1 (phosphatidylglycerol, n-C14:1) (periplasm), encoded by WP_024025305.1.
- H2O + Phosphatidylglycerol (ditetradec-7-enoyl, n-C14:1) → 1-Acyl-sn-glycero-3-phosphoglycerol (n-C14:1) + H+ + Tetradecenoate (n-C14:1) in the periplasm. Phospholipase A2 (phosphatidylglycerol, n-C14:1) (periplasm), encoded by WP_024025305.1.
- 1-Acyl-sn-glycero-3-phosphoglycerol (n-C14:1) + H2O → Glycerophosphoglycerol + H+ + Tetradecenoate (n-C14:1) in the periplasm. Lysophospholipase L1 (2-acylglycerophosphoglycerol, n-C14:1) (periplasm), encoded by WP_024025466.1.
- 2 Phosphatidylglycerol (dihexadecanoyl, n-C16:0) ⇌ Cardiolipin (tetrahexadecanoyl, n-C16:0) + Glycerol in the periplasm. Cardiolipin synthase (periplasmic, n-C16:0), encoded by WP_024023983.1.
- Cardiolipin (tetrahexadecanoyl, n-C16:0) + H2O → H+ + 1,2-dihexadecanoyl-sn-glycerol 3-phosphate + Phosphatidylglycerol (dihexadecanoyl, n-C16:0) in the periplasm. Cardiolipin hydrolase (periplasm, n-C16:0), no gene assigned.
- H2O + 1,2-dihexadecanoyl-sn-glycerol 3-phosphate → 1-hexadecanoyl-sn-glycerol 3-phosphate + H+ + Hexadecanoate (n-C16:0) in the periplasm. Phospholipase A2 (phosphatidate, n-C16:0) (periplasm) (EC 3.1.1.4), encoded by WP_024025305.1.
- 1-hexadecanoyl-sn-glycerol 3-phosphate + H2O → Glycerol 3-phosphate + H+ + Hexadecanoate (n-C16:0) in the periplasm. Lysophospholipase L1 (2-acylglycerophosphotidate, n-C16:0) (periplasm) (EC 3.1.1.5), encoded by WP_024025466.1.
- H2O + Phosphatidylglycerol (dihexadecanoyl, n-C16:0) → 1-Acyl-sn-glycero-3-phosphoglycerol (n-C16:0) + H+ + Hexadecanoate (n-C16:0) in the periplasm. Phospholipase A2 (phosphatidylglycerol, n-C16:0) (periplasm), encoded by WP_024025305.1.
- 1-Acyl-sn-glycero-3-phosphoglycerol (n-C16:0) + H2O → Glycerophosphoglycerol + H+ + Hexadecanoate (n-C16:0) in the periplasm. Lysophospholipase L1 (2-acylglycerophosphoglycerol, n-C16:0) (periplasm), encoded by WP_024025466.1.
- 2 Phosphatidylglycerol (dihexadec-9-enoyl, n-C16:1) ⇌ Cardiolipin (tetrahexadec-9-enoyl, n-C16:1) + Glycerol in the periplasm. Cardiolipin synthase (periplasmic, n-C16:1), encoded by WP_024023983.1.
- Cardiolipin (tetrahexadec-9-enoyl, n-C16:1) + H2O → H+ + 1,2-dihexadec-9-enoyl-sn-glycerol 3-phosphate + Phosphatidylglycerol (dihexadec-9-enoyl, n-C16:1) in the periplasm. Cardiolipin hydrolase (periplasm, n-C16:1), no gene assigned.
- H2O + 1,2-dihexadec-9-enoyl-sn-glycerol 3-phosphate → 1-hexadec-9-enoyl-sn-glycerol 3-phosphate + H+ + Hexadecenoate (n-C16:1) in the periplasm. Phospholipase A2 (phosphatidate, n-C16:1) (periplasm), encoded by WP_024025305.1.
- 1-hexadec-9-enoyl-sn-glycerol 3-phosphate + H2O → Glycerol 3-phosphate + H+ + Hexadecenoate (n-C16:1) in the periplasm. Lysophospholipase L1 (2-acylglycerophosphotidate, n-C16:1) (periplasm), encoded by WP_024025466.1.
- H2O + Phosphatidylglycerol (dihexadec-9-enoyl, n-C16:1) → 1-Acyl-sn-glycero-3-phosphoglycerol (n-C16:1) + H+ + Hexadecenoate (n-C16:1) in the periplasm. Phospholipase A2 (phosphatidylglycerol, n-C16:1) (periplasm), encoded by WP_024025305.1.
- 1-Acyl-sn-glycero-3-phosphoglycerol (n-C16:1) + H2O → Glycerophosphoglycerol + H+ + Hexadecenoate (n-C16:1) in the periplasm. Lysophospholipase L1 (2-acylglycerophosphoglycerol, n-C16:1) (periplasm), encoded by WP_024025466.1.
- 2 Phosphatidylglycerol (dioctadecanoyl, n-C18:0) ⇌ Cardiolipin (tetraoctadecanoyl, n-C18:0) + Glycerol in the periplasm. Cardiolipin synthase (periplasmic, n-C18:0), encoded by WP_024023983.1.
- Cardiolipin (tetraoctadecanoyl, n-C18:0) + H2O → H+ + 1,2-dioctadecanoyl-sn-glycerol 3-phosphate + Phosphatidylglycerol (dioctadecanoyl, n-C18:0) in the periplasm. Cardiolipin hydrolase (periplasm, n-C18:0), no gene assigned.
- H2O + 1,2-dioctadecanoyl-sn-glycerol 3-phosphate → 1-octadecanoyl-sn-glycerol 3-phosphate + H+ + Octadecanoate (n-C18:0) in the periplasm. Phospholipase A2 (phosphatidate, n-C18:0) (periplasm) (EC 3.1.1.4), encoded by WP_024025305.1.
- 1-octadecanoyl-sn-glycerol 3-phosphate + H2O → Glycerol 3-phosphate + H+ + Octadecanoate (n-C18:0) in the periplasm. Lysophospholipase L1 (2-acylglycerophosphotidate, n-C18:0) (periplasm) (EC 3.1.1.5), encoded by WP_024025466.1.
- H2O + Phosphatidylglycerol (dioctadecanoyl, n-C18:0) → 1-Acyl-sn-glycero-3-phosphoglycerol (n-C18:0) + H+ + Octadecanoate (n-C18:0) in the periplasm. Phospholipase A2 (phosphatidylglycerol, n-C18:0) (periplasm), encoded by WP_024025305.1.
- 1-Acyl-sn-glycero-3-phosphoglycerol (n-C18:0) + H2O → Glycerophosphoglycerol + H+ + Octadecanoate (n-C18:0) in the periplasm. Lysophospholipase L1 (2-acylglycerophosphoglycerol, n-C18:0) (periplasm), encoded by WP_024025466.1.
- 2 Phosphatidylglycerol (dioctadec-11-enoyl, n-C18:1) ⇌ Cardiolipin (tetraoctadec-11-enoyl, n-C18:1) + Glycerol in the periplasm. Cardiolipin synthase (periplasmic, n-C18:1), encoded by WP_024023983.1.
- Cardiolipin (tetraoctadec-11-enoyl, n-C18:1) + H2O → H+ + 1,2-dioctadec-11-enoyl-sn-glycerol 3-phosphate + Phosphatidylglycerol (dioctadec-11-enoyl, n-C18:1) in the periplasm. Cardiolipin hydrolase (periplasm, n-C18:1), no gene assigned.
- H2O + 1,2-dioctadec-11-enoyl-sn-glycerol 3-phosphate → 1-octadec-11-enoyl-sn-glycerol 3-phosphate + H+ + Octadecenoate (n-C18:1) in the periplasm. Phospholipase A2 (phosphatidate, n-C18:1) (periplasm), encoded by WP_024025305.1.
- 1-octadec-11-enoyl-sn-glycerol 3-phosphate + H2O → Glycerol 3-phosphate + H+ + Octadecenoate (n-C18:1) in the periplasm. Lysophospholipase L1 (2-acylglycerophosphotidate, n-C18:1) (periplasm), encoded by WP_024025466.1.
- H2O + Phosphatidylglycerol (dioctadec-11-enoyl, n-C18:1) → 1-Acyl-sn-glycero-3-phosphoglycerol (n-C18:1) + H+ + Octadecenoate (n-C18:1) in the periplasm. Phospholipase A2 (phosphatidylglycerol, n-C18:1) (periplasm), encoded by WP_024025305.1.
- 1-Acyl-sn-glycero-3-phosphoglycerol (n-C18:1) + H2O → Glycerophosphoglycerol + H+ + Octadecenoate (n-C18:1) in the periplasm. Lysophospholipase L1 (2-acylglycerophosphoglycerol, n-C18:1) (periplasm), encoded by WP_024025466.1.
- H2O + Phosphatidylglycerophosphate (ditetradecanoyl, n-C14:0) → Phosphatidylglycerol (ditetradecanoyl, n-C14:0) + Phosphate in the periplasm. Phosphatidylglycerol phosphate phosphatase (periplasm, n-C14:0), no gene assigned.
- H2O + Phosphatidylglycerophosphate (ditetradec-7-enoyl, n-C14:1) → Phosphatidylglycerol (ditetradec-7-enoyl, n-C14:1) + Phosphate in the periplasm. Phosphatidylglycerol phosphate phosphatase (periplasm, n-C14:1), no gene assigned.
- H2O + Phosphatidylglycerophosphate (dihexadecanoyl, n-C16:0) → Phosphatidylglycerol (dihexadecanoyl, n-C16:0) + Phosphate in the periplasm. Phosphatidylglycerol phosphate phosphatase (periplasm, n-C16:0) (EC 3.1.3.27), encoded by WP_024025630.1.
- H2O + Phosphatidylglycerophosphate (dihexadec-9-enoyl, n-C16:1) → Phosphatidylglycerol (dihexadec-9-enoyl, n-C16:1) + Phosphate in the periplasm. Phosphatidylglycerol phosphate phosphatase (periplasm, n-C16:1) (EC 3.1.3.27), encoded by WP_024025630.1.
- H2O + Phosphatidylglycerophosphate (dioctadecanoyl, n-C18:0) → Phosphatidylglycerol (dioctadecanoyl, n-C18:0) + Phosphate in the periplasm. Phosphatidylglycerol phosphate phosphatase (periplasm, n-C18:0) (EC 3.1.3.27), encoded by WP_024025630.1.
- H2O + Phosphatidylglycerophosphate (dioctadec-11-enoyl, n-C18:1) → Phosphatidylglycerol (dioctadec-11-enoyl, n-C18:1) + Phosphate in the periplasm. Phosphatidylglycerol phosphate phosphatase (periplasm, n-C18:1) (EC 3.1.3.27), encoded by WP_024025630.1.
- H2O + Phosphatidylethanolamine (didodecanoyl, n-C12:0) → 1-Acyl-sn-glycero-3-phosphoethanolamine (n-C12:0) + Dodecanoate (n-C12:0) + H+ in the periplasm. Phospholipase A2 (phosphatidylethanolamine, n-C12:0) (periplasm), encoded by WP_024025305.1.
- 1-Acyl-sn-glycero-3-phosphoethanolamine (n-C12:0) + H2O → Dodecanoate (n-C12:0) + Sn-Glycero-3-phosphoethanolamine + H+ in the periplasm. Lysophospholipase L1 (2-acylglycerophosphoethanolamine, n-C12:0) (periplasm), encoded by WP_024025466.1.
- H2O + Phosphatidylethanolamine (ditetradecanoyl, n-C14:0) → 1-Acyl-sn-glycero-3-phosphoethanolamine (n-C14:0) + H+ + Tetradecanoate (n-C14:0) in the periplasm. Phospholipase A2 (phosphatidylethanolamine, n-C14:0) (periplasm), encoded by WP_024025305.1.
- 1-Acyl-sn-glycero-3-phosphoethanolamine (n-C14:0) + H2O → Sn-Glycero-3-phosphoethanolamine + H+ + Tetradecanoate (n-C14:0) in the periplasm. Lysophospholipase L1 (2-acylglycerophosphoethanolamine, n-C14:0) (periplasm), encoded by WP_024025466.1.
- H2O + Phosphatidylethanolamine (ditetradec-7-enoyl, n-C14:1) → 1-Acyl-sn-glycero-3-phosphoethanolamine (n-C14:1) + H+ + Tetradecenoate (n-C14:1) in the periplasm. Phospholipase A2 (phosphatidylethanolamine, n-C14:1) (periplasm), encoded by WP_024025305.1.
- 1-Acyl-sn-glycero-3-phosphoethanolamine (n-C14:1) + H2O → Sn-Glycero-3-phosphoethanolamine + H+ + Tetradecenoate (n-C14:1) in the periplasm. Lysophospholipase L1 (2-acylglycerophosphoethanolamine, n-C14:1) (periplasm), encoded by WP_024025466.1.
- H2O + Phosphatidylethanolamine (dihexadecanoyl, n-C16:0) → 1-Acyl-sn-glycero-3-phosphoethanolamine (n-C16:0) + H+ + Hexadecanoate (n-C16:0) in the periplasm. Phospholipase A2 (phosphatidylethanolamine, n-C16:0) (periplasm), encoded by WP_024025305.1.
- 1-Acyl-sn-glycero-3-phosphoethanolamine (n-C16:0) + H2O → Sn-Glycero-3-phosphoethanolamine + H+ + Hexadecanoate (n-C16:0) in the periplasm. Lysophospholipase L1 (2-acylglycerophosphoethanolamine, n-C16:0) (periplasm), encoded by WP_024025466.1.
- H2O + Phosphatidylethanolamine (dihexadec-9enoyl, n-C16:1) → 1-Acyl-sn-glycero-3-phosphoethanolamine (n-C16:1) + H+ + Hexadecenoate (n-C16:1) in the periplasm. Phospholipase A2 (phosphatidylethanolamine, n-C16:1) (periplasm), encoded by WP_024025305.1.
- 1-Acyl-sn-glycero-3-phosphoethanolamine (n-C16:1) + H2O → Sn-Glycero-3-phosphoethanolamine + H+ + Hexadecenoate (n-C16:1) in the periplasm. Lysophospholipase L1 (2-acylglycerophosphoethanolamine, n-C16:1) (periplasm), encoded by WP_024025466.1.
- H2O + Phosphatidylethanolamine (dioctadecanoyl, n-C18:0) → 1-Acyl-sn-glycero-3-phosphoethanolamine (n-C18:0) + H+ + Octadecanoate (n-C18:0) in the periplasm. Phospholipase A2 (phosphatidylethanolamine, n-C18:0) (periplasm), encoded by WP_024025305.1.
- 1-Acyl-sn-glycero-3-phosphoethanolamine (n-C18:0) + H2O → Sn-Glycero-3-phosphoethanolamine + H+ + Octadecanoate (n-C18:0) in the periplasm. Lysophospholipase L1 (2-acylglycerophosphoethanolamine, n-C18:0) (periplasm), encoded by WP_024025466.1.
- H2O + Phosphatidylethanolamine (dioctadec-11-enoyl, n-C18:1) → 1-Acyl-sn-glycero-3-phosphoethanolamine (n-C18:1) + H+ + Octadecenoate (n-C18:1) in the periplasm. Phospholipase A2 (phosphatidylethanolamine, n-C18:1) (periplasm), encoded by WP_024025305.1.
- 1-Acyl-sn-glycero-3-phosphoethanolamine (n-C18:1) + H2O → Sn-Glycero-3-phosphoethanolamine + H+ + Octadecenoate (n-C18:1) in the periplasm. Lysophospholipase L1 (2-acylglycerophosphoethanolamine, n-C18:1) (periplasm), encoded by WP_024025466.1.